Regulon: Cagra.1945s0014 targets
Species: Capsella grandiflora
Database: PlantRegMap
Method: promoter motif matches that lie in conserved elements or pass the FunTFBS conservation filter

Targets with a functional binding site (FunTFBS) (358):
Cagra.1255s0004, Cagra.0666s0012, Cagra.0084s0054, Cagra.5323s0004, Cagra.0007s0055, Cagra.0578s0085, Cagra.0698s0021, Cagra.6652s0001, Cagra.0812s0030, Cagra.13768s0014, Cagra.1725s0035, Cagra.3793s0007, Cagra.15036s0052, Cagra.6133s0030, Cagra.0133s0049, Cagra.2331s0002, Cagra.0888s0031, Cagra.1681s0003, Cagra.3517s0042, Cagra.1043s0017, Cagra.0796s0011, Cagra.1629s0033, Cagra.1216s0013, Cagra.4243s0021, Cagra.2925s0003,
Cagra.0622s0005, Cagra.1595s0012, Cagra.5476s0004, Cagra.13611s0003, Cagra.1891s0003, Cagra.3356s0073, Cagra.13424s0011, Cagra.2524s0004, Cagra.2381s0004, Cagra.2306s0007, Cagra.0542s0035, Cagra.1637s0002, Cagra.1533s0003, Cagra.0495s0039, Cagra.1562s0017, Cagra.2248s0017, Cagra.3271s0006, Cagra.2471s0039, Cagra.0248s0025, Cagra.1365s0113, Cagra.1365s0052, Cagra.0998s0011, Cagra.0110s0013, Cagra.0664s0006, Cagra.0050s0021,
Cagra.3501s0067, Cagra.13424s0003, Cagra.1517s0041, Cagra.1549s0005, Cagra.4395s0196, Cagra.23907s0012, Cagra.0447s0013, Cagra.0495s0028, Cagra.9568s0004, Cagra.1725s0088, Cagra.2776s0013, Cagra.1100s0005, Cagra.0712s0013, Cagra.2374s0047, Cagra.0690s0047, Cagra.0897s0064, Cagra.3285s0016, Cagra.1757s0006, Cagra.4091s0026, Cagra.4694s0004, Cagra.1681s0002, Cagra.1777s0026, Cagra.1398s0030, Cagra.3793s0012, Cagra.0342s0008,
Cagra.0288s0010, Cagra.1268s0020, Cagra.9785s0006, Cagra.2350s0019, Cagra.1225s0122, Cagra.2519s0018, Cagra.9490s0011, Cagra.1671s0312, Cagra.2495s0015, Cagra.0050s0075, Cagra.4396s0018, Cagra.5742s0017, Cagra.2314s0005, Cagra.3474s0007, Cagra.3501s0088, Cagra.0381s0011, Cagra.1822s0041, Cagra.12686s0002, Cagra.4243s0019, Cagra.7526s0026, Cagra.4170s0002, Cagra.2567s0002, Cagra.2117s0050, Cagra.4894s0020, Cagra.7234s0004,
Cagra.6942s0015, Cagra.0349s0001, Cagra.0796s0010, Cagra.5414s0044, Cagra.8632s0012, Cagra.1305s0024, Cagra.0897s0090, Cagra.0334s0022, Cagra.0316s0072, Cagra.0380s0010, Cagra.0925s0007, Cagra.0096s0073, Cagra.2117s0051, Cagra.10304s0010, Cagra.0003s0031, Cagra.0342s0038, Cagra.0448s0005, Cagra.1062s0010, Cagra.4329s0005, Cagra.1961s0088, Cagra.3641s0008, Cagra.1504s0005, Cagra.0897s0082, Cagra.0618s0001, Cagra.2552s0015,
Cagra.1194s0033, Cagra.2252s0010, Cagra.5323s0005, Cagra.7286s0010, Cagra.23907s0011, Cagra.2098s0063, Cagra.6777s0011, Cagra.0612s0024, Cagra.16117s0002, Cagra.0824s0125, Cagra.0613s0008, Cagra.4440s0005, Cagra.5131s0005, Cagra.7286s0011, Cagra.2519s0053, Cagra.0288s0009, Cagra.18223s0002, Cagra.0684s0041, Cagra.4396s0053, Cagra.1714s0008, Cagra.3501s0138, Cagra.7526s0029, Cagra.1961s0054, Cagra.0495s0046, Cagra.1952s0031,
Cagra.1225s0079, Cagra.2552s0016, Cagra.16435s0002, Cagra.0946s0001, Cagra.0824s0053, Cagra.0578s0077, Cagra.0812s0002, Cagra.6845s0045, Cagra.8967s0011, Cagra.0686s0071, Cagra.4395s0213, Cagra.1085s0024, Cagra.1757s0017, Cagra.0288s0008, Cagra.0301s0017, Cagra.8477s0014, Cagra.11220s0009, Cagra.7526s0024, Cagra.0410s0004, Cagra.16217s0001, Cagra.0613s0009, Cagra.21102s0004, Cagra.3262s0010, Cagra.0179s0044, Cagra.0664s0001,
Cagra.0596s0001, Cagra.8452s0001, Cagra.0086s0011, Cagra.1365s0002, Cagra.2692s0024, Cagra.3501s0110, Cagra.3126s0020, Cagra.1671s0354, Cagra.2438s0008, Cagra.11552s0002, Cagra.1626s0057, Cagra.0926s0071, Cagra.0352s0021, Cagra.0157s0011, Cagra.0537s0024, Cagra.4909s0001, Cagra.4326s0006, Cagra.1725s0009, Cagra.1655s0045, Cagra.0666s0013, Cagra.1062s0047, Cagra.2776s0005, Cagra.1157s0032, Cagra.0605s0069, Cagra.0537s0025,
Cagra.4243s0014, Cagra.8004s0002, Cagra.4195s0007, Cagra.0712s0034, Cagra.0891s0041, Cagra.0268s0020, Cagra.0005s0004, Cagra.4093s0019, Cagra.0402s0004, Cagra.1383s0078, Cagra.0239s0052, Cagra.0026s0050, Cagra.2175s0021, Cagra.0062s0028, Cagra.0888s0030, Cagra.9070s0001, Cagra.10304s0005, Cagra.0712s0036, Cagra.0202s0041, Cagra.3285s0006, Cagra.0635s0029, Cagra.0888s0015, Cagra.3132s0015, Cagra.1226s0092, Cagra.1914s0037,
Cagra.3366s0013, Cagra.15036s0058, Cagra.1777s0037, Cagra.4894s0004, Cagra.1619s0002, Cagra.6034s0004, Cagra.8407s0005, Cagra.12113s0008, Cagra.1642s0087, Cagra.1968s0100, Cagra.0551s0060, Cagra.0799s0086, Cagra.3374s0003, Cagra.0612s0083, Cagra.1194s0074, Cagra.1317s0022, Cagra.0964s0008, Cagra.0736s0023, Cagra.0844s0049, Cagra.8164s0004, Cagra.0301s0016, Cagra.0013s0005, Cagra.1561s0018, Cagra.2350s0040, Cagra.2524s0003,
Cagra.0534s0016, Cagra.0612s0005, Cagra.3501s0087, Cagra.1655s0056, Cagra.10277s0002, Cagra.0277s0019, Cagra.2515s0057, Cagra.11216s0003, Cagra.1517s0023, Cagra.4290s0019, Cagra.0946s0024, Cagra.4237s0010, Cagra.7393s0015, Cagra.0686s0075, Cagra.10304s0011, Cagra.10221s0007, Cagra.4909s0032, Cagra.6943s0023, Cagra.8551s0006, Cagra.0535s0004, Cagra.0812s0012, Cagra.1305s0022, Cagra.7286s0003, Cagra.0605s0045, Cagra.0050s0074,
Cagra.0568s0056, Cagra.4909s0007, Cagra.0716s0022, Cagra.0846s0009, Cagra.6400s0007, Cagra.1148s0010, Cagra.0612s0084, Cagra.1085s0078, Cagra.9490s0014, Cagra.1671s0040, Cagra.1777s0008, Cagra.0736s0024, Cagra.1671s0051, Cagra.3745s0010, Cagra.1671s0105, Cagra.0686s0072, Cagra.4686s0008, Cagra.2692s0018, Cagra.0495s0065, Cagra.1961s0013, Cagra.1889s0003, Cagra.4714s0002, Cagra.3957s0012, Cagra.0897s0034, Cagra.0380s0042,
Cagra.2968s0003, Cagra.6160s0040, Cagra.0712s0005, Cagra.1517s0047, Cagra.6777s0024, Cagra.0086s0045, Cagra.7053s0023, Cagra.4395s0059, Cagra.3745s0011, Cagra.2515s0067, Cagra.10175s0001, Cagra.1968s0116, Cagra.7526s0025, Cagra.1850s0039, Cagra.0334s0009, Cagra.1383s0007, Cagra.4326s0007, Cagra.0349s0002, Cagra.1637s0004, Cagra.0605s0068, Cagra.0716s0019, Cagra.0846s0008, Cagra.0342s0003, Cagra.3373s0050, Cagra.5641s0006,
Cagra.0534s0052, Cagra.1036s0072, Cagra.1225s0025, Cagra.0239s0022, Cagra.0834s0011, Cagra.2381s0003, Cagra.0568s0145, Cagra.0133s0050, Cagra.0568s0002, Cagra.4395s0212, Cagra.0551s0059, Cagra.0083s0005, Cagra.8372s0007, Cagra.0684s0012, Cagra.1671s0333, Cagra.1365s0051, Cagra.0612s0017, Cagra.0716s0071, Cagra.2240s0023, Cagra.0050s0084, Cagra.1150s0013, Cagra.7623s0002, Cagra.10221s0015, Cagra.1398s0006, Cagra.8452s0002,
Cagra.0569s0016, Cagra.6456s0003, Cagra.2641s0011, Cagra.5557s0007, Cagra.0712s0002, Cagra.4395s0044, Cagra.3467s0009, Cagra.3793s0002

Targets with a motif in a conserved element (1060):
Cagra.0001s0019, Cagra.0003s0006, Cagra.0003s0009, Cagra.0007s0018, Cagra.0007s0036, Cagra.0007s0053, Cagra.0007s0063, Cagra.0007s0068, Cagra.0026s0001, Cagra.0026s0047, Cagra.0026s0054, Cagra.0026s0058, Cagra.0027s0015, Cagra.0050s0009, Cagra.0050s0010, Cagra.0050s0027, Cagra.0050s0047, Cagra.0050s0110, Cagra.0050s0114, Cagra.0050s0115, Cagra.0050s0116, Cagra.0056s0003, Cagra.0056s0004, Cagra.0056s0008, Cagra.0056s0026,
Cagra.0062s0007, Cagra.0062s0010, Cagra.0062s0040, Cagra.0062s0041, Cagra.0068s0005, Cagra.0068s0010, Cagra.0068s0011, Cagra.0077s0004, Cagra.0084s0001, Cagra.0084s0041, Cagra.0084s0064, Cagra.0084s0087, Cagra.0084s0088, Cagra.0086s0033, Cagra.0086s0062, Cagra.0090s0014, Cagra.0090s0023, Cagra.0094s0028, Cagra.0096s0024, Cagra.0096s0034, Cagra.0096s0040, Cagra.0096s0062, Cagra.0096s0080, Cagra.0096s0083, Cagra.0114s0011,
Cagra.0114s0022, Cagra.0114s0023, Cagra.0114s0025, Cagra.0114s0028, Cagra.0114s0056, Cagra.0114s0061, Cagra.0114s0069, Cagra.0114s0076, Cagra.0133s0022, Cagra.0133s0029, Cagra.0133s0034, Cagra.0133s0058, Cagra.0133s0068, Cagra.0133s0079, Cagra.0133s0091, Cagra.0133s0123, Cagra.0147s0010, Cagra.0154s0025, Cagra.0154s0027, Cagra.0154s0037, Cagra.0157s0013, Cagra.0159s0001, Cagra.0160s0006, Cagra.0167s0012, Cagra.0179s0010,
Cagra.0179s0041, Cagra.0179s0045, Cagra.0193s0003, Cagra.0193s0004, Cagra.0202s0008, Cagra.0202s0037, Cagra.0205s0001, Cagra.0205s0002, Cagra.0216s0045, Cagra.0228s0008, Cagra.0228s0010, Cagra.0228s0011, Cagra.0228s0016, Cagra.0228s0027, Cagra.0228s0034, Cagra.0228s0060, Cagra.0239s0015, Cagra.0239s0025, Cagra.0239s0051, Cagra.0244s0007, Cagra.0248s0024, Cagra.0248s0033, Cagra.0248s0044, Cagra.0248s0073, Cagra.0248s0075,
Cagra.0248s0118, Cagra.0248s0119, Cagra.0248s0130, Cagra.0248s0131, Cagra.0255s0010, Cagra.0255s0024, Cagra.0255s0025, Cagra.0255s0035, Cagra.0259s0001, Cagra.0259s0005, Cagra.0268s0009, Cagra.0268s0017, Cagra.0268s0021, Cagra.0268s0022, Cagra.0268s0024, Cagra.0288s0004, Cagra.0288s0006, Cagra.0288s0007, Cagra.0301s0063, Cagra.0301s0086, Cagra.0316s0011, Cagra.0316s0041, Cagra.0316s0069, Cagra.0316s0075, Cagra.0334s0020,
Cagra.0342s0005, Cagra.0342s0010, Cagra.0342s0011, Cagra.0342s0017, Cagra.0342s0045, Cagra.0342s0051, Cagra.0352s0030, Cagra.0380s0007, Cagra.0380s0008, Cagra.0380s0027, Cagra.0380s0030, Cagra.0381s0004, Cagra.0389s0001, Cagra.0402s0014, Cagra.0402s0028, Cagra.0402s0038, Cagra.0418s0023, Cagra.0430s0015, Cagra.0430s0018, Cagra.0430s0056, Cagra.0434s0034, Cagra.0434s0037, Cagra.0434s0052, Cagra.0434s0053, Cagra.0448s0009,
Cagra.0448s0031, Cagra.0448s0036, Cagra.0450s0015, Cagra.0450s0021, Cagra.0456s0013, Cagra.0483s0012, Cagra.0483s0028, Cagra.0483s0032, Cagra.0483s0064, Cagra.0483s0065, Cagra.0483s0067, Cagra.0483s0069, Cagra.0483s0078, Cagra.0487s0012, Cagra.0487s0021, Cagra.0495s0033, Cagra.0495s0044, Cagra.0495s0061, Cagra.0495s0064, Cagra.0503s0004, Cagra.0531s0010, Cagra.0534s0018, Cagra.0534s0027, Cagra.0534s0046, Cagra.0534s0047,
Cagra.0534s0048, Cagra.0537s0023, Cagra.0542s0010, Cagra.0542s0044, Cagra.0542s0050, Cagra.0542s0058, Cagra.0542s0062, Cagra.0551s0003, Cagra.0551s0011, Cagra.0551s0064, Cagra.0562s0001, Cagra.0562s0008, Cagra.0562s0009, Cagra.0562s0039, Cagra.0562s0052, Cagra.0562s0055, Cagra.0566s0018, Cagra.0567s0011, Cagra.0568s0004, Cagra.0568s0005, Cagra.0568s0049, Cagra.0568s0066, Cagra.0568s0077, Cagra.0568s0112, Cagra.0568s0115,
Cagra.0568s0116, Cagra.0568s0125, Cagra.0568s0151, Cagra.0568s0159, Cagra.0568s0160, Cagra.0569s0014, Cagra.0569s0015, Cagra.0570s0025, Cagra.0570s0042, Cagra.0575s0004, Cagra.0578s0002, Cagra.0578s0012, Cagra.0578s0046, Cagra.0578s0081, Cagra.0594s0014, Cagra.0596s0019, Cagra.0596s0055, Cagra.0596s0060, Cagra.0605s0043, Cagra.0605s0044, Cagra.0605s0059, Cagra.0605s0060, Cagra.0605s0080, Cagra.0605s0106, Cagra.0605s0107,
Cagra.0605s0109, Cagra.0608s0003, Cagra.0608s0014, Cagra.0612s0018, Cagra.0612s0069, Cagra.0612s0070, Cagra.0612s0076, Cagra.0612s0093, Cagra.0612s0107, Cagra.0613s0003, Cagra.0629s0014, Cagra.0629s0024, Cagra.0635s0003, Cagra.0645s0015, Cagra.0650s0009, Cagra.0664s0002, Cagra.0664s0018, Cagra.0664s0019, Cagra.0664s0026, Cagra.0664s0071, Cagra.0664s0077, Cagra.0664s0081, Cagra.0664s0083, Cagra.0664s0084, Cagra.0666s0010,
Cagra.0666s0019, Cagra.0666s0042, Cagra.0684s0035, Cagra.0686s0029, Cagra.0686s0030, Cagra.0686s0076, Cagra.0686s0079, Cagra.0690s0037, Cagra.0691s0003, Cagra.0691s0006, Cagra.0698s0009, Cagra.0698s0010, Cagra.0698s0022, Cagra.0698s0023, Cagra.0698s0029, Cagra.0701s0002, Cagra.0701s0016, Cagra.0701s0023, Cagra.0701s0025, Cagra.0712s0017, Cagra.0712s0019, Cagra.0712s0020, Cagra.0712s0024, Cagra.0716s0066, Cagra.0736s0011,
Cagra.0751s0023, Cagra.0753s0007, Cagra.0753s0013, Cagra.0753s0014, Cagra.0769s0021, Cagra.0787s0009, Cagra.0787s0016, Cagra.0799s0005, Cagra.0799s0080, Cagra.0799s0094, Cagra.0799s0095, Cagra.0802s0002, Cagra.0805s0005, Cagra.0807s0005, Cagra.0807s0029, Cagra.0812s0025, Cagra.0824s0015, Cagra.0824s0023, Cagra.0824s0030, Cagra.0824s0031, Cagra.0824s0036, Cagra.0824s0049, Cagra.0824s0051, Cagra.0824s0114, Cagra.0834s0043,
Cagra.0839s0006, Cagra.0839s0007, Cagra.0844s0029, Cagra.0844s0030, Cagra.0844s0041, Cagra.0844s0047, Cagra.0846s0003, Cagra.0846s0012, Cagra.0846s0013, Cagra.0851s0003, Cagra.0860s0003, Cagra.0860s0011, Cagra.0860s0030, Cagra.0876s0015, Cagra.0876s0023, Cagra.0876s0039, Cagra.0878s0004, Cagra.0884s0014, Cagra.0888s0019, Cagra.0891s0018, Cagra.0891s0019, Cagra.0891s0022, Cagra.0891s0056, Cagra.0891s0081, Cagra.0891s0082,
Cagra.0891s0084, Cagra.0891s0095, Cagra.0897s0015, Cagra.0897s0016, Cagra.0897s0022, Cagra.0897s0055, Cagra.0897s0062, Cagra.0897s0093, Cagra.0906s0015, Cagra.0906s0023, Cagra.0906s0026, Cagra.0909s0030, Cagra.0914s0001, Cagra.0914s0003, Cagra.0914s0004, Cagra.0917s0016, Cagra.0917s0017, Cagra.0917s0019, Cagra.0917s0037, Cagra.0917s0050, Cagra.0917s0055, Cagra.0917s0062, Cagra.0917s0069, Cagra.0917s0070, Cagra.0917s0072,
Cagra.0922s0002, Cagra.0922s0006, Cagra.0925s0016, Cagra.0925s0064, Cagra.0926s0009, Cagra.0926s0024, Cagra.0926s0041, Cagra.0926s0063, Cagra.0926s0082, Cagra.0946s0009, Cagra.0946s0025, Cagra.0946s0032, Cagra.0952s0001, Cagra.0959s0008, Cagra.0993s0006, Cagra.0993s0007, Cagra.0993s0014, Cagra.0993s0034, Cagra.0993s0039, Cagra.0993s0077, Cagra.0993s0083, Cagra.0993s0084, Cagra.0993s0100, Cagra.0993s0107, Cagra.0993s0119,
Cagra.0998s0016, Cagra.1004s0009, Cagra.1013s0001, Cagra.1013s0006, Cagra.10188s0001, Cagra.10221s0002, Cagra.10221s0024, Cagra.10291s0002, Cagra.10304s0007, Cagra.1036s0023, Cagra.1036s0037, Cagra.1036s0070, Cagra.1036s0074, Cagra.10399s0008, Cagra.10427s0001, Cagra.10427s0036, Cagra.1043s0012, Cagra.1043s0019, Cagra.1043s0027, Cagra.1043s0028, Cagra.1043s0029, Cagra.10445s0011, Cagra.10445s0012, Cagra.1062s0023, Cagra.10726s0013,
Cagra.10726s0018, Cagra.1074s0002, Cagra.1078s0018, Cagra.1078s0020, Cagra.10840s0003, Cagra.10840s0006, Cagra.1085s0009, Cagra.1085s0011, Cagra.1085s0015, Cagra.1085s0046, Cagra.1085s0057, Cagra.1085s0068, Cagra.1097s0008, Cagra.11017s0002, Cagra.11026s0003, Cagra.11216s0008, Cagra.11220s0004, Cagra.1125s0022, Cagra.1131s0005, Cagra.1131s0006, Cagra.1136s0012, Cagra.1136s0013, Cagra.11546s0004, Cagra.1157s0007, Cagra.1157s0022,
Cagra.11598s0002, Cagra.11598s0006, Cagra.11598s0007, Cagra.1189s0008, Cagra.1189s0009, Cagra.1189s0029, Cagra.1189s0044, Cagra.1194s0009, Cagra.1194s0050, Cagra.1194s0062, Cagra.1195s0013, Cagra.1195s0019, Cagra.1195s0020, Cagra.1201s0002, Cagra.1202s0001, Cagra.1211s0005, Cagra.1211s0017, Cagra.12206s0003, Cagra.1225s0002, Cagra.1225s0019, Cagra.1225s0032, Cagra.1225s0096, Cagra.1225s0106, Cagra.1225s0110, Cagra.1225s0118,
Cagra.1226s0001, Cagra.1226s0004, Cagra.1226s0045, Cagra.1226s0047, Cagra.1226s0059, Cagra.1226s0060, Cagra.1226s0105, Cagra.12501s0002, Cagra.1255s0005, Cagra.1264s0004, Cagra.12686s0005, Cagra.1269s0004, Cagra.1301s0004, Cagra.1301s0012, Cagra.1305s0012, Cagra.13170s0004, Cagra.1317s0042, Cagra.1317s0043, Cagra.1317s0074, Cagra.1329s0004, Cagra.1336s0009, Cagra.1336s0023, Cagra.13389s0009, Cagra.13389s0013, Cagra.13489s0001,
Cagra.13574s0001, Cagra.13578s0001, Cagra.1361s0005, Cagra.1361s0009, Cagra.1361s0053, Cagra.1361s0054, Cagra.1361s0056, Cagra.1361s0067, Cagra.1365s0001, Cagra.1365s0012, Cagra.1365s0057, Cagra.1365s0069, Cagra.1365s0107, Cagra.13726s0002, Cagra.1372s0019, Cagra.1372s0020, Cagra.13768s0008, Cagra.13768s0009, Cagra.13768s0016, Cagra.1383s0019, Cagra.1383s0030, Cagra.1383s0048, Cagra.1383s0069, Cagra.1383s0085, Cagra.1393s0001,
Cagra.1393s0002, Cagra.1393s0003, Cagra.1393s0007, Cagra.13960s0005, Cagra.1398s0007, Cagra.1398s0008, Cagra.1398s0010, Cagra.1398s0029, Cagra.1398s0045, Cagra.1399s0010, Cagra.1427s0004, Cagra.14303s0002, Cagra.14503s0007, Cagra.1451s0010, Cagra.1456s0004, Cagra.14982s0004, Cagra.15036s0041, Cagra.15036s0046, Cagra.1504s0022, Cagra.1504s0047, Cagra.1504s0052, Cagra.1504s0061, Cagra.1504s0067, Cagra.1504s0068, Cagra.1504s0069,
Cagra.1504s0070, Cagra.1508s0025, Cagra.1508s0051, Cagra.1508s0052, Cagra.1508s0057, Cagra.1508s0078, Cagra.1508s0079, Cagra.1508s0090, Cagra.1508s0091, Cagra.1508s0103, Cagra.1508s0108, Cagra.1508s0124, Cagra.1508s0175, Cagra.15158s0002, Cagra.1517s0016, Cagra.1517s0028, Cagra.1517s0029, Cagra.1517s0033, Cagra.1517s0034, Cagra.1517s0040, Cagra.1535s0005, Cagra.1535s0008, Cagra.1535s0020, Cagra.1561s0003, Cagra.1561s0004,
Cagra.1561s0043, Cagra.1561s0044, Cagra.1561s0046, Cagra.1561s0053, Cagra.1561s0054, Cagra.1562s0034, Cagra.1562s0036, Cagra.15822s0003, Cagra.15822s0004, Cagra.15822s0009, Cagra.15822s0010, Cagra.1597s0019, Cagra.16111s0001, Cagra.16111s0010, Cagra.1613s0012, Cagra.1618s0014, Cagra.16219s0004, Cagra.1629s0021, Cagra.1629s0063, Cagra.1629s0073, Cagra.1632s0019, Cagra.1637s0011, Cagra.1642s0004, Cagra.1642s0041, Cagra.1642s0085,
Cagra.16435s0016, Cagra.1655s0003, Cagra.1655s0010, Cagra.1655s0012, Cagra.1655s0024, Cagra.1655s0025, Cagra.1655s0044, Cagra.1655s0061, Cagra.1658s0001, Cagra.1658s0007, Cagra.1659s0004, Cagra.16630s0004, Cagra.1670s0024, Cagra.1671s0025, Cagra.1671s0034, Cagra.1671s0082, Cagra.1671s0083, Cagra.1671s0164, Cagra.1671s0182, Cagra.1671s0202, Cagra.1671s0203, Cagra.1671s0205, Cagra.1671s0251, Cagra.1671s0252, Cagra.1671s0278,
Cagra.1671s0279, Cagra.16771s0003, Cagra.16778s0005, Cagra.1681s0010, Cagra.1681s0013, Cagra.1681s0022, Cagra.1681s0034, Cagra.1681s0041, Cagra.1681s0042, Cagra.1681s0051, Cagra.16943s0002, Cagra.1695s0001, Cagra.1696s0009, Cagra.1696s0010, Cagra.1696s0019, Cagra.1696s0020, Cagra.1696s0031, Cagra.1707s0012, Cagra.1714s0011, Cagra.1725s0054, Cagra.1725s0059, Cagra.1725s0065, Cagra.1725s0076, Cagra.1725s0095, Cagra.1742s0004,
Cagra.1742s0016, Cagra.1742s0030, Cagra.1742s0041, Cagra.1742s0051, Cagra.1744s0010, Cagra.1757s0009, Cagra.1757s0018, Cagra.1772s0013, Cagra.1772s0017, Cagra.1822s0005, Cagra.1822s0006, Cagra.1822s0062, Cagra.1822s0073, Cagra.1822s0074, Cagra.1822s0079, Cagra.1822s0091, Cagra.1838s0025, Cagra.1838s0036, Cagra.1841s0001, Cagra.1884s0011, Cagra.1884s0012, Cagra.1891s0027, Cagra.1917s0004, Cagra.1934s0002, Cagra.1945s0003,
Cagra.1953s0001, Cagra.1953s0003, Cagra.1960s0008, Cagra.1961s0001, Cagra.1961s0002, Cagra.1961s0018, Cagra.1961s0077, Cagra.1961s0082, Cagra.1968s0057, Cagra.1968s0062, Cagra.1968s0091, Cagra.1968s0092, Cagra.1968s0128, Cagra.1968s0151, Cagra.1981s0014, Cagra.1995s0008, Cagra.20132s0009, Cagra.2026s0019, Cagra.2026s0020, Cagra.2027s0002, Cagra.2027s0005, Cagra.20893s0005, Cagra.20893s0007, Cagra.20893s0008, Cagra.20943s0007,
Cagra.2097s0002, Cagra.2097s0026, Cagra.2098s0022, Cagra.2098s0070, Cagra.2098s0071, Cagra.2098s0076, Cagra.2117s0009, Cagra.2117s0027, Cagra.2117s0041, Cagra.2117s0065, Cagra.2129s0001, Cagra.2145s0001, Cagra.2145s0002, Cagra.2151s0007, Cagra.2171s0005, Cagra.2171s0014, Cagra.2171s0015, Cagra.2175s0018, Cagra.2175s0043, Cagra.2179s0026, Cagra.2179s0036, Cagra.2179s0040, Cagra.2197s0002, Cagra.21986s0006, Cagra.21986s0008,
Cagra.2231s0013, Cagra.2231s0028, Cagra.2235s0034, Cagra.2236s0005, Cagra.2236s0006, Cagra.2236s0041, Cagra.2238s0025, Cagra.2238s0052, Cagra.2238s0055, Cagra.2238s0100, Cagra.2240s0009, Cagra.2240s0018, Cagra.2240s0021, Cagra.2240s0022, Cagra.2240s0034, Cagra.2252s0003, Cagra.2261s0012, Cagra.2281s0034, Cagra.22847s0002, Cagra.2306s0006, Cagra.2306s0011, Cagra.2306s0018, Cagra.2306s0031, Cagra.2315s0005, Cagra.2315s0006,
Cagra.2315s0008, Cagra.2315s0009, Cagra.2346s0018, Cagra.2350s0031, Cagra.2350s0032, Cagra.2350s0033, Cagra.2350s0070, Cagra.2350s0090, Cagra.2350s0109, Cagra.2369s0003, Cagra.2374s0065, Cagra.2383s0010, Cagra.2418s0018, Cagra.2418s0019, Cagra.2418s0024, Cagra.2418s0030, Cagra.2418s0032, Cagra.2438s0030, Cagra.2438s0031, Cagra.2438s0042, Cagra.24395s0002, Cagra.2455s0001, Cagra.2460s0048, Cagra.2460s0050, Cagra.2468s0003,
Cagra.2468s0004, Cagra.2471s0020, Cagra.2471s0024, Cagra.2471s0038, Cagra.2471s0054, Cagra.2471s0055, Cagra.2494s0004, Cagra.2494s0019, Cagra.2495s0029, Cagra.2515s0033, Cagra.2515s0041, Cagra.2515s0048, Cagra.2515s0052, Cagra.2515s0053, Cagra.2515s0056, Cagra.2515s0069, Cagra.2515s0074, Cagra.2516s0012, Cagra.2516s0027, Cagra.2519s0027, Cagra.2519s0041, Cagra.2519s0055, Cagra.25489s0010, Cagra.2564s0012, Cagra.2564s0013,
Cagra.2564s0022, Cagra.25917s0002, Cagra.25917s0003, Cagra.25917s0006, Cagra.25917s0014, Cagra.2622s0001, Cagra.2622s0052, Cagra.2625s0005, Cagra.26283s0001, Cagra.2636s0007, Cagra.2636s0008, Cagra.2637s0004, Cagra.2641s0008, Cagra.2641s0013, Cagra.2641s0018, Cagra.2692s0026, Cagra.2771s0001, Cagra.2776s0004, Cagra.2776s0006, Cagra.2776s0022, Cagra.2848s0003, Cagra.2848s0013, Cagra.2848s0041, Cagra.2848s0088, Cagra.2897s0006,
Cagra.2897s0008, Cagra.2897s0023, Cagra.2897s0024, Cagra.2935s0008, Cagra.2935s0018, Cagra.2951s0001, Cagra.2961s0009, Cagra.2961s0022, Cagra.2961s0032, Cagra.2961s0034, Cagra.2961s0038, Cagra.2991s0009, Cagra.2991s0011, Cagra.2991s0029, Cagra.3125s0009, Cagra.3126s0001, Cagra.3132s0012, Cagra.3138s0002, Cagra.3166s0007, Cagra.3166s0011, Cagra.3166s0033, Cagra.3166s0056, Cagra.3181s0012, Cagra.3198s0002, Cagra.3262s0002,
Cagra.3285s0015, Cagra.3325s0009, Cagra.3343s0004, Cagra.3346s0004, Cagra.3346s0029, Cagra.3356s0001, Cagra.3356s0002, Cagra.3356s0015, Cagra.3359s0004, Cagra.3366s0006, Cagra.3366s0012, Cagra.3373s0016, Cagra.3373s0038, Cagra.3373s0043, Cagra.3395s0003, Cagra.3418s0004, Cagra.3418s0005, Cagra.3418s0006, Cagra.3418s0007, Cagra.3467s0001, Cagra.3467s0005, Cagra.3467s0014, Cagra.3467s0017, Cagra.3501s0010, Cagra.3501s0026,
Cagra.3501s0043, Cagra.3501s0071, Cagra.3501s0099, Cagra.3501s0149, Cagra.3517s0004, Cagra.3517s0013, Cagra.3517s0022, Cagra.3517s0052, Cagra.3519s0022, Cagra.3519s0023, Cagra.3519s0032, Cagra.3519s0033, Cagra.3527s0031, Cagra.3527s0035, Cagra.3527s0042, Cagra.3527s0068, Cagra.3528s0019, Cagra.3598s0008, Cagra.3598s0010, Cagra.3598s0011, Cagra.3598s0017, Cagra.3631s0010, Cagra.3631s0011, Cagra.3648s0001, Cagra.3675s0011,
Cagra.3691s0001, Cagra.3696s0014, Cagra.3706s0004, Cagra.3706s0022, Cagra.3706s0023, Cagra.3756s0007, Cagra.3782s0018, Cagra.3793s0015, Cagra.3802s0009, Cagra.3807s0042, Cagra.3834s0003, Cagra.3924s0001, Cagra.3954s0015, Cagra.3954s0020, Cagra.3957s0002, Cagra.3976s0003, Cagra.4003s0007, Cagra.4003s0030, Cagra.4006s0028, Cagra.4031s0015, Cagra.4031s0019, Cagra.4031s0036, Cagra.4031s0044, Cagra.4031s0049, Cagra.4082s0031,
Cagra.4082s0032, Cagra.4093s0013, Cagra.4093s0017, Cagra.4118s0003, Cagra.4138s0035, Cagra.4138s0040, Cagra.4153s0009, Cagra.4153s0010, Cagra.4153s0012, Cagra.4195s0005, Cagra.4237s0016, Cagra.4237s0017, Cagra.4237s0018, Cagra.4268s0012, Cagra.4273s0001, Cagra.4273s0012, Cagra.4395s0027, Cagra.4395s0105, Cagra.4395s0127, Cagra.4395s0135, Cagra.4395s0136, Cagra.4395s0165, Cagra.4395s0169, Cagra.4395s0202, Cagra.4396s0054,
Cagra.4396s0068, Cagra.4396s0072, Cagra.4456s0003, Cagra.4456s0008, Cagra.4491s0001, Cagra.4553s0020, Cagra.4553s0022, Cagra.4610s0006, Cagra.4622s0005, Cagra.4669s0003, Cagra.4686s0005, Cagra.4686s0018, Cagra.4694s0013, Cagra.4714s0005, Cagra.4739s0010, Cagra.4835s0002, Cagra.4845s0007, Cagra.4849s0004, Cagra.4849s0015, Cagra.4894s0019, Cagra.4923s0003, Cagra.4925s0004, Cagra.5070s0022, Cagra.5118s0017, Cagra.5118s0033,
Cagra.5118s0034, Cagra.5120s0003, Cagra.5222s0005, Cagra.5323s0008, Cagra.5414s0010, Cagra.5414s0027, Cagra.5414s0049, Cagra.5476s0007, Cagra.5497s0005, Cagra.5525s0001, Cagra.5575s0005, Cagra.5588s0003, Cagra.5588s0005, Cagra.5588s0012, Cagra.5627s0006, Cagra.5641s0011, Cagra.5742s0007, Cagra.5742s0009, Cagra.5770s0008, Cagra.5961s0001, Cagra.5961s0006, Cagra.5996s0002, Cagra.6011s0020, Cagra.6034s0001, Cagra.6034s0002,
Cagra.6054s0003, Cagra.6133s0021, Cagra.6133s0034, Cagra.6160s0007, Cagra.6160s0025, Cagra.6160s0037, Cagra.6164s0002, Cagra.6170s0005, Cagra.6170s0013, Cagra.6170s0018, Cagra.6206s0001, Cagra.6251s0003, Cagra.6254s0003, Cagra.6254s0008, Cagra.6254s0009, Cagra.6254s0012, Cagra.6254s0013, Cagra.6254s0025, Cagra.6254s0033, Cagra.6263s0007, Cagra.6263s0010, Cagra.6321s0007, Cagra.6362s0001, Cagra.6414s0002, Cagra.6414s0003,
Cagra.6594s0008, Cagra.6594s0023, Cagra.6624s0011, Cagra.6624s0027, Cagra.6624s0033, Cagra.6652s0005, Cagra.6677s0007, Cagra.6722s0001, Cagra.6757s0004, Cagra.6767s0002, Cagra.6777s0019, Cagra.6777s0027, Cagra.6845s0032, Cagra.6845s0053, Cagra.6942s0028, Cagra.6942s0044, Cagra.6943s0002, Cagra.6943s0013, Cagra.6952s0021, Cagra.7079s0005, Cagra.7234s0003, Cagra.7242s0007, Cagra.7354s0008, Cagra.7354s0011, Cagra.7354s0012,
Cagra.7526s0020, Cagra.7526s0027, Cagra.7623s0001, Cagra.7623s0004, Cagra.7865s0011, Cagra.7865s0023, Cagra.7888s0009, Cagra.7974s0002, Cagra.8005s0003, Cagra.8024s0010, Cagra.8415s0002, Cagra.8563s0001, Cagra.8563s0002, Cagra.8586s0006, Cagra.8632s0002, Cagra.8632s0003, Cagra.8632s0019, Cagra.9017s0004, Cagra.9017s0005, Cagra.9128s0003, Cagra.9128s0006, Cagra.9217s0016, Cagra.9217s0024, Cagra.9490s0007, Cagra.9490s0018,
Cagra.9501s0009, Cagra.9501s0012, Cagra.9553s0001, Cagra.9566s0006, Cagra.9568s0001, Cagra.9568s0007, Cagra.9616s0001, Cagra.9801s0010, Cagra.9801s0014, Cagra.9801s0017
